Translation factors in Litorilituus sediminis JCM 17549

Genome GCF_004295665.1 (Gammaproteobacteria); 11 of 21 orthologous groups present.

- SUI1, Translation initiation factor 1 (eIF-1/SUI1) (COG0023): EMK97_RS17850 (WP_246028957.1, 105 aa)
- TufA, Translation elongation factor EF-Tu, a GTPase (COG0050): EMK97_RS09805 (WP_130601696.1, 394 aa), EMK97_RS09870 (WP_130601718.1, 394 aa)
- Pth, Peptidyl-tRNA hydrolase (COG0193; EC 3.1.1.29): EMK97_RS18460 (WP_130604230.1, 193 aa)
  an N-acyl-L-alpha-aminoacyl-tRNA + H2O = an N-acyl-L-amino acid + a tRNA + H(+)
- PrfA, Protein chain release factor RF1 (COG0216): EMK97_RS18490 (WP_130604235.1, 362 aa)
- Efp, Translation elongation factor P (EF-P)/translation initiation factor 5A (eIF-5A) (COG0231): EMK97_RS14505 (WP_130603386.1, 189 aa), EMK97_RS17335 (WP_130604040.1, 190 aa)
- Tsf, Translation elongation factor EF-Ts (COG0264): EMK97_RS05115 (WP_130600032.1, 279 aa)
- InfC, Translation initiation factor IF-3 (COG0290): EMK97_RS00880 (WP_130598557.1, 185 aa)
- FusA, Translation elongation factor EF-G, a GTPase (COG0480): EMK97_RS08880 (WP_130601366.1, 695 aa), EMK97_RS09810 (WP_130601698.1, 699 aa)
- InfB, Translation initiation factor IF-2, a GTPase (COG0532): EMK97_RS04000 (WP_130599658.1, 893 aa)
- PrfB, Protein chain release factor PrfB (COG1186): EMK97_RS14995 (WP_130603558.1, 137 aa), EMK97_RS15995 (WP_170176786.1, 365 aa)
- PrfC, Peptide chain release factor RF-3 (COG4108): EMK97_RS06790 (WP_130600628.1, 526 aa)
Not found in this genome: InfA (COG0361), SUI2 (COG1093), GCD2 (COG1184), eRF1 (COG1503), GCD7 (COG1601), TIF6 (COG1976), EFB1 (COG2092), SelB (COG3276), TEF1 (COG5256), GCD11 (COG5257)
